Polycomb repressive complex - Drosophila melanogaster (fruit fly)
KEGG pathway dme03083
Organism: Drosophila melanogaster (fruit fly) (Eukaryotes > Animals > Insects > Diptera)
The steps and any description are KEGG's general ones. This genome's genes are matched to them by orthology.
Class: Genetic Information Processing > Chromosome

Genes
  sxc (Dmel_CG10392): super sex combs, isoform B [K09667; EC 2.4.1.255]
  CG10862 (Dmel_CG10862): uncharacterized protein [K06689; EC 2.3.2.23]
  CG10931 (Dmel_CG10931): uncharacterized protein [K14963]
  Kdm2 (Dmel_CG11033): lysine demethylase 2, isoform C [K10276; EC 1.14.11.27]
  FoxK (Dmel_CG11799): forkhead box K, isoform N [K09404]
  SkpC (Dmel_CG11941): SKP1-related C [K03094]
  SkpE (Dmel_CG11942): SKP1-related E [K03094]
  RYBP (Dmel_CG12190): ring and YY1 binding protein, isoform B [K11468]
  SkpF (Dmel_CG12227): SKP1-related F [K03094]
  SkpD (Dmel_CG12700): SKP1-related D [K03094]
  Ssl (Dmel_CG13591): suppressor of Stellate-like [K03115]
  sba (Dmel_CG13598): six-banded, isoform D [K23219]
  wap (Dmel_CG14614): wings apart, isoform C [K11805]
  Usp7 (Dmel_CG1490): Ubiquitin-specific protease 7, isoform B [K11838; EC 3.4.19.12]
  esc (Dmel_CG14941): extra sexcombs [K11462]
  CkIIbeta (Dmel_CG15224): casein kinase II beta subunit, isoform E [K03115]
  nej (Dmel_CG15319): nejire, isoform C [K04498; EC 2.3.1.48]
  CG1575 (Dmel_CG1575): uncharacterized protein, isoform B [K14827]
  CG15800 (Dmel_CG15800): uncharacterized protein [K03094]
  Sfmbt (Dmel_CG16975): Scm-related gene containing four mbt domains, isoform D [K26269]
  SkpA (Dmel_CG16983): SKP1-related A, isoform H [K03094]
  Hcf (Dmel_CG1710): host cell factor, isoform A [K14966]
  wds (Dmel_CG17437): will die slowly, isoform B [K14963]
  pho (Dmel_CG17743): pleiohomeotic, isoform A [K09201]
  ph-p (Dmel_CG18412): polyhomeotic proximal, isoform A [K11456]
  Ste12DOR (Dmel_CG32616): stellate 12D orphon [K03115]
  Dmel_CG33236: Ste:CG33236 [K03115]
  Dmel_CG33237: Ste:CG33237 [K03115]
  Dmel_CG33238: Ste:CG33238 [K03115]
  Dmel_CG33239: Ste:CG33239 [K03115]
  Dmel_CG33240: Ste:CG33240 [K03115]
  Dmel_CG33241: Ste:CG33241 [K03115]
  Dmel_CG33242: Ste:CG33242 [K03115]
  Dmel_CG33243: Ste:CG33243 [K03115]
  Dmel_CG33244: Ste:CG33244 [K03115]
  Dmel_CG33245: Ste:CG33245 [K03115]
  Dmel_CG33246: Ste:CG33246 [K03115]
  Dmel_CG33247: Ste:CG33247 [K03115]
  phol (Dmel_CG3445): pleiohomeotic like, isoform B [K09201]
  Jarid2 (Dmel_CG3654): Jumonji, AT rich interactive domain 2 [K11478]
  Psc (Dmel_CG3886): posterior sex combs, isoform B [K11459]
  ph-d (Dmel_CG3895): polyhomeotic distal, isoform B [K11456]
  Y:complement(<562..>879) CG40635 (Dmel_CG40635): uncharacterized protein [K03115]
  Usp16-45 (Dmel_CG4165): ubiquitin specific protease 16/45, isoform F [K11844; EC 3.4.19.12]
  l(3)73Ah (Dmel_CG4195): lethal (3) 73Ah, isoform B [K11488]
  Caf1-55 (Dmel_CG4236): chromatin assembly factor 1, p55 subunit, isoform A [K10752]
  Dmel_CG42398: SteXh:CG42398 [K03115]
  CG43089 (Dmel_CG43089): uncharacterized protein, isoform B [K03094]
  Dp (Dmel_CG4654): DP transcription factor, isoform A [K04683]
  Pcl (Dmel_CG5109): polycomblike, isoform B [K11485]
  escl (Dmel_CG5202): escl, isoform C [K11462]
  Sce (Dmel_CG5595): Sex combs extra [K10695; EC 2.3.2.27]
  E(z) (Dmel_CG6502): enhancer of zeste, isoform B [K11430; EC 2.1.1.356]
  aurB (Dmel_CG6620): aurora B [K11479; EC 2.7.11.1]
  HP1c (Dmel_CG6990): heterochromatin protein 1c [K11586]
  eff (Dmel_CG7425): effete, isoform B [K06689; EC 2.3.2.23]
  HDAC1 (Dmel_CG7471): histone deacetylase 1 [K06067; EC 3.5.1.98]
  Su(z)12 (Dmel_CG8013): Su(z)12, isoform B [K11463]
  caly (Dmel_CG8445): calypso, isoform A [K08588; EC 3.4.19.12]
  Asx (Dmel_CG8787): additional sex combs, isoform A [K11471]
  SkpB (Dmel_CG8881): SKP1-related B [K03094]
  CkIIbeta2 (Dmel_CG8914): casein kinase II beta2 subunit [K03115]
  jing (Dmel_CG9397): jing, isoform H [K17452]
  Scm (Dmel_CG9495): Sex comb on midleg, isoform B [K11461]
  Max (Dmel_CG9648): Max, isoform C [K04453]

References
  Richly H et al. Roles of the Polycomb group proteins in stem cells and cancer. Cell Death Dis 2:e204 (2011) doi:10.1038/cddis.2011.84
  Chittock EC et al. Molecular architecture of polycomb repressive complexes. Biochem Soc Trans 45:193-205 (2017) doi:10.1042/BST20160173
  Geng Z and Gao Z. Mammalian PRC1 Complexes: Compositional Complexity and Diverse Molecular Mechanisms. Int J Mol Sci 21:ijms21228594 (2020) doi:10.3390/ijms21228594
  Kim JJ and Kingston RE. Context-specific Polycomb mechanisms in development. Nat Rev Genet 23:680-695 (2022) doi:10.1038/s41576-022-00499-0
  Dong GJ et al. Critical Roles of Polycomb Repressive Complexes in Transcription and Cancer. Int J Mol Sci 23:ijms23179574 (2022) doi:10.3390/ijms23179574
  Ryan CW et al. H2A monoubiquitination: insights from human genetics and animal models. Hum Genet 143:511-527 (2024) doi:10.1007/s00439-023-02557-x
